Organism: Alectoria fallacina. Proteins placed by automatic annotation (unreviewed entries).

Sub-pathway: S-adenosyl-L-methionine from L-methionine
Step 1 of 1: methionine adenosyltransferase (EC 2.5.1.6). Genes: SAM2 (ALECFALPRED_007098, A0A8H3G2W6)
  L-methionine + ATP + H2O = S-adenosyl-L-methionine + phosphate + diphosphate [RHEA:21080]

Not placed at a step:
Other members. Genes: ALECFALPRED_000535 (A0A8H3F6U4)

Pathway: S-adenosyl-L-methionine biosynthesis (amino-acid biosynthesis) in Alectoria fallacina.
